Pathway: Porphyrin metabolism - Gavialis gangeticus (Gharial)
KEGG pathway ggn00860
Organism: Gavialis gangeticus (Gharial) (Eukaryotes > Animals > Reptiles > Crocodylia)
The steps and any description are KEGG's general ones. This genome's genes are matched to them by orthology.
Class: Metabolism > Metabolism of cofactors and vitamins

Porphyrins are a group of chemical compounds with the backbone ring structure consisting of four linked pyrrole units. Metal complexes of porphyrins, as well as those of corrinoids with the one-carbon shorter ring structure, play important biological roles. They include iron-containing heme, magnesium-containing chlorophyll, nickel-containing coenzyme F430 and cobalt-containing cobamide (such as vitamin B12 coenzyme) as shown in this map.

Heme biosynthesis, plants and bacteria, glutamate => heme (module M00121, partly present):
Step 1: L-Glutamate => L-Glutamyl-tRNA(Glu). tRNA(Glu) + L-Glutamate + ATP <=> L-Glutamyl-tRNA(Glu) + Diphosphate + AMP (R05578, EC 6.1.1.17). Catalysed by glutamyl-tRNA synthetase: EARS2 (109294432); bifunctional glutamyl/prolyl-tRNA synthetase: EPRS1 (109296867).
Step 2: L-Glutamyl-tRNA(Glu) => (S)-4-Amino-5-oxopentanoate. Reaction R04109. No gene is listed for this step.
Step 3: (S)-4-Amino-5-oxopentanoate => 5-Aminolevulinate. Reaction R02272. No gene is listed for this step.
Step 4: 5-Aminolevulinate => Porphobilinogen. 2 5-Aminolevulinate <=> Porphobilinogen + 2 H2O (R00036, EC 4.2.1.24). Catalysed by porphobilinogen synthase: ALAD (109292797).
Step 5: Porphobilinogen => Hydroxymethylbilane. Reaction R00084. No gene is listed for this step.
Step 6: Hydroxymethylbilane => Uroporphyrinogen III. Hydroxymethylbilane <=> Uroporphyrinogen III + H2O (R03165, EC 4.2.1.75). Catalysed by uroporphyrinogen-III synthase: UROS (109287704).
Step 7: Uroporphyrinogen III => Coproporphyrinogen III. Uroporphyrinogen III <=> Coproporphyrinogen III + 4 CO2 (R03197, EC 4.1.1.37). Catalysed by uroporphyrinogen decarboxylase: UROD (109286732).
Step 8: Coproporphyrinogen III => Protoporphyrinogen IX. Coproporphyrinogen III + Oxygen <=> Protoporphyrinogen IX + 2 CO2 + 2 H2O (R03220, EC 1.3.3.3). Catalysed by coproporphyrinogen III oxidase: CPOX (109304655).
Step 9: Protoporphyrinogen IX => Protoporphyrin. Reaction R03222 or R09489 or R12605. No gene is listed for this step.
Step 10: Protoporphyrin => Heme. Protoporphyrin + Fe2+ <=> Heme + 2 H+ (R00310, EC 4.98.1.1). Catalysed by protoporphyrin/coproporphyrin ferrochelatase: FECH (109298168).

Further reactions:
* Cob(II)yrinate a,c diamide => Adenosyl cobyrinate a,c diamide. 2 ATP + 2 Cob(II)yrinate a,c diamide + [Reduced NADPH---hemoprotein reductase] <=> 2 Triphosphate + 2 Adenosyl cobyrinate a,c diamide + [Oxidized NADPH---hemoprotein reductase] (R12184, EC 2.5.1.17). Catalysed by cob(I)alamin adenosyltransferase: MMAB (109290247).
* Coproporphyrin III => Fe-coproporphyrin III. Fe-coproporphyrin III + 2 H+ <=> Coproporphyrin III + Fe2+ (R11329, EC 4.99.1.9). Catalysed by protoporphyrin/coproporphyrin ferrochelatase: FECH.
* Cob(I)yrinate a,c diamide => Adenosyl cobyrinate a,c diamide. Cob(I)yrinate a,c diamide + ATP <=> Adenosyl cobyrinate a,c diamide + Triphosphate (R05220, EC 2.5.1.17). Catalysed by cob(I)alamin adenosyltransferase: MMAB.
* Uroporphyrinogen I => Coproporphyrinogen I. Uroporphyrinogen I <=> Coproporphyrinogen I + 4 CO2 (R04972, EC 4.1.1.37). Catalysed by uroporphyrinogen decarboxylase: UROD.
* Heme <=> Biliverdin + Fe2+. Heme + 3 [Reduced NADPH---hemoprotein reductase] + 3 Oxygen <=> Biliverdin + CO + Fe2+ + 3 [Oxidized NADPH---hemoprotein reductase] + 3 H2O (R00311, EC 1.14.14.18). Catalysed by heme oxygenase 1: HMOX1 (109296079); heme oxygenase 2: HMOX2 (109290779).
* Fe2+ => Fe3+. Oxygen + 4 Fe2+ + 4 H+ <=> 4 Fe3+ + 2 H2O (R00078, EC 1.16.3.1). Catalysed by ferritin heavy chain: FTH1 (109289478); ceruloplasmin: CP (109287865); hephaestin: HEPH (109300454), HEPHL1 (109303162); frataxin: FXN (109297609).
* Biliverdin => Bilirubin. Bilirubin + NAD+ <=> Biliverdin + NADH + H+ (R02391, EC 1.3.1.24). Catalysed by biliverdin reductase: BLVRA (109291883).
* Bilirubin => Bilirubin beta-diglucuronide. 2 UDP-glucuronate + Bilirubin <=> 2 UDP + Bilirubin beta-diglucuronide (R02389, EC 2.4.1.17). Catalysed by glucuronosyltransferase: 109300926, 109301238, 109301770, 109301956.
* Bilirubin beta-diglucuronide => D-Urobilinogen. Bilirubin beta-diglucuronide + 2 H2O + 3 Reduced acceptor <=> D-Urobilinogen + 2 D-Glucuronate + 3 Acceptor (R04979, EC 3.2.1.31). Catalysed by beta-glucuronidase: GUSB (109293439).
* Biliverdin => Bilirubin. Bilirubin + NADP+ <=> Biliverdin + NADPH + H+ (R02393, EC 1.3.1.24). Catalysed by biliverdin reductase: BLVRA.
* Heme => Cytochrome c. Cytochrome c <=> Apocytochrome c + Heme (R02480, EC 4.4.1.17). Catalysed by cytochrome c heme-lyase: 109286860.
* Heme => Heme O. Heme + H2O + trans,trans-Farnesyl diphosphate <=> Heme O + Diphosphate (R07411, EC 2.5.1.141). Catalysed by heme o synthase: 109287376.
* Cob(I)alamin => Cobamide coenzyme. ATP + Cob(I)alamin <=> Triphosphate + Cobamide coenzyme (R01492, EC 2.5.1.17). Catalysed by cob(I)alamin adenosyltransferase: MMAB.
* Cobinamide => Adenosyl cobinamide. ATP + Cobinamide <=> Triphosphate + Adenosyl cobinamide (R07268, EC 2.5.1.17). Catalysed by cob(I)alamin adenosyltransferase: MMAB.
